# Cd63
Organism: Rattus norvegicus
Protein name: CD63 antigen

Ligands in cell-cell communication lists:
Ambn (Ameloblastin): listed by ConnectomeDB2025; inferred from the human pair; PMID 17708745, 21149578
Amelx (Amelogenin, X isoform): listed by ConnectomeDB2025; inferred from the human pair; PMID 17708745
Enam: listed by ConnectomeDB2025; inferred from the human pair; PMID 17708745
Timp1 (Metalloproteinase inhibitor 1): listed by ConnectomeDB2025; inferred from the human pair; PMID 16917503